IMP biosynthesis via salvage pathway in Methanosarcina spelaei

Class: Purine metabolism. Proteins placed by automatic annotation (unreviewed entries).

Sub-pathway: IMP from hypoxanthine
Step 1 of 1: hypoxanthine phosphoribosyltransferase (EC 2.4.2.8). Genes: hpt (ASJ81_16605, A0A2A2HWS7)
  IMP + diphosphate = hypoxanthine + 5-phospho-alpha-D-ribose 1-diphosphate [RHEA:17973]
  GMP + diphosphate = guanine + 5-phospho-alpha-D-ribose 1-diphosphate [RHEA:25424]
